# Glycerolipid metabolism - Acetoanaerobium noterae
KEGG pathway anot00561
Organism: Acetoanaerobium noterae (Prokaryotes > Bacteria > Clostridia > Acetoanaerobium)
Projected from a reference pathway through KEGG orthologs, so not all of it need apply to this organism.
Only part of this genome's gene assignments is listed here.
Class: Metabolism > Lipid metabolism

## Reactions
  Glycerol => sn-Glycerol 3-phosphate. ATP + Glycerol <=> ADP + sn-Glycerol 3-phosphate (R00847, EC 2.7.1.30). Catalysed by glycerol kinase: glpK (ANDSL2_19250).
  1,2-Diacyl-sn-glycerol => 3-D-Glucosyl-1,2-diacylglycerol. UDP-glucose + 1,2-Diacyl-sn-glycerol <=> UDP + 3-D-Glucosyl-1,2-diacylglycerol (R02689, EC 2.4.1.315). Catalysed by processive 1,2-diacylglycerol beta-glucosyltransferase: ugtP_2 (ANDSL2_23480).
  3-D-Glucosyl-1,2-diacylglycerol => Diglucosyldiacylglycerol. 3-D-Glucosyl-1,2-diacylglycerol + UDP-glucose <=> Diglucosyldiacylglycerol + UDP (R04377, EC 2.4.1.315). Catalysed by processive 1,2-diacylglycerol beta-glucosyltransferase: ugtP_2.
